Thiosulfate disproportionation III (rhodanese)

Organism: Amborella trichopoda
Source: Plant Reactome R-ATR-1119581; GO: sulfur compound metabolic process (GO:0006790)

Inferred computationally, by protein orthology, from the curated rice pathway; names of forms and residue numbers follow that pathway's proteins.

Part of: Inorganic nutrients metabolism

Steps:

Step 1. thiosulfate+hydrogen cyanide->sulfite+thiocyanate
Inputs: HCN + thiosulfate
Outputs: H2SO3 + thiocyanate
Location: cytosol
Enzyme or catalyst: MST1, thiosulfate-cyanide sulfurtransferase activity (EC 2.8.1.1)
Where:
  HCN = hydrogen cyanide
  H2SO3 = sulfurous acid

Participating genes (1): MST1